Organism: Flavonifractor plautii YL31, genome GCF_001688625.2 (Clostridia); 7 of 12 orthologous groups of one pathway present.

- RlmH, 23S rRNA pseudoU1915 N3-methylase RlmH (COG1576; EC 2.1.1.177): A4U99_RS13690 (WP_065535152.1, 162 aa)
  pseudouridine(1915) in 23S rRNA + S-adenosyl-L-methionine = N(3)-methylpseudouridine(1915) in 23S rRNA + S-adenosyl-L-homocysteine + H(+)
- RlmK, 23S rRNA G2069 N7-methylase RlmK or C1962 C5-methylase RlmI (COG1092; EC 2.1.1.264): A4U99_RS03540 (WP_065534044.1, 401 aa), A4U99_RS08495 (WP_065534618.1, 287 aa)
  guanosine(2069) in 23S rRNA + S-adenosyl-L-methionine = N(2)-methylguanosine(2069) in 23S rRNA + S-adenosyl-L-homocysteine + H(+)
- RlmL, 23S rRNA G2445 N2-methylase RlmL (COG0116; EC 2.1.1.173): A4U99_RS16845 (WP_236940167.1, 372 aa)
  guanosine(2445) in 23S rRNA + S-adenosyl-L-methionine = N(2)-methylguanosine(2445) in 23S rRNA + S-adenosyl-L-homocysteine + H(+)
- RlmN, 23S rRNA A2503 and tRNA A37 adenine C2-methylase RlmN (COG0820; EC 2.1.1.192): A4U99_RS09400 (WP_065534712.1, 342 aa)
  (1) adenosine(2503) in 23S rRNA + 2 reduced [2Fe-2S]-[ferredoxin] + 2 S-adenosyl-L-methionine = 2-methyladenosine(2503) in 23S rRNA + 5'-deoxyadenosine + L-methionine + 2 oxidized [2Fe-2S]-[ferredoxin] + S-adenosyl-L-homocysteine. (2) adenosine(37) in tRNA + 2 reduced [2Fe-2S]-[ferredoxin] + 2 S-adenosyl-L-methionine = 2-methyladenosine(37) in tRNA + 5'-deoxyadenosine + L-methionine + 2 oxidized [2Fe-2S]-[ferredoxin] + S-adenosyl-L-homocysteine
- RlhA, 23S rRNA C2501 and tRNA U34 5'-hydroxylation protein RlhA/YrrN/YrrO (COG0826): A4U99_RS05815 (WP_065534332.1, 405 aa), A4U99_RS19800 (WP_065535579.1, 692 aa)
- RluA, 23S rRNA- or tRNA-specific pseudouridine synthase RluA (COG0564; EC 5.4.99.28;EC 5.4.99.29): A4U99_RS00840 (WP_065535704.1, 281 aa), A4U99_RS05265 (WP_065534275.1, 299 aa), A4U99_RS10270 (WP_065534800.1, 323 aa), A4U99_RS18255 (WP_054338930.1, 304 aa)
  uridine(32) in tRNA = pseudouridine(32) in tRNA; uridine(746) in 23S rRNA = pseudouridine(746) in 23S rRNA
- MrnC, 23S rRNA maturation mini-RNase III (COG1939; EC 3.1.26.-): A4U99_RS08720 (WP_007489850.1, 137 aa)
Not found in this genome: RlmE (COG0293), RlmF (COG3129), RlmJ (COG2961), RlmM (COG2933), YhaM (COG3481)

Pathway or system: 23S rRNA modification.
